# RNA processing > mRNA silencing > miRNA pathway > DCL1-HYL1 miRNA biogenesis complex > endoribonuclease component DCL1

Organism: Eucalyptus grandis
Source: MapMan bin assignment (PLAZA 5.0)

Genes assigned to this bin (1):
- Eucgr.D02653

Identifier: 16.9.2.1.1
Parent bin: RNA processing > mRNA silencing > miRNA pathway > DCL1-HYL1 miRNA biogenesis complex
